MapMan bin: Cell wall organisation > cutin and suberin > cutin polyester biosynthesis > cutin synthase (CD)
Species: Quercus lobata
Database: MapMan bin assignment (PLAZA 5.0)
Identifier: 21.9.5.2
Parent bin: Cell wall organisation > cutin and suberin > cutin polyester biosynthesis

Genes assigned to this bin (5):
LOC115960781, LOC115960780, LOC115982286, LOC115979008, LOC115978830
